Valine, leucine and isoleucine degradation - Methyloraptor flagellatus
KEGG pathway mflg00280
Organism: Methyloraptor flagellatus (Prokaryotes > Bacteria > Alphaproteobacteria > Methyloraptor)
Projected from a reference pathway through KEGG orthologs, so not all of it need apply to this organism.
Only part of this genome's gene assignments is listed here.
Class: Metabolism > Amino acid metabolism

## Reactions
- L-Leucine <=> 4-Methyl-2-oxopentanoate. L-Leucine + 2-Oxoglutarate <=> 4-Methyl-2-oxopentanoate + L-Glutamate (R01090, EC 2.6.1.42). Catalysed by branched-chain amino acid aminotransferase: ABS361_02185.
- Enzyme N6-(dihydrolipoyl)lysine => Enzyme N6-(lipoyl)lysine. Enzyme N6-(dihydrolipoyl)lysine + NAD+ <=> Enzyme N6-(lipoyl)lysine + NADH + H+ (R07618, EC 1.8.1.4). Catalysed by dihydrolipoyl dehydrogenase: lpdA (ABS361_07010), lpdA (ABS361_20270).
- 3-Methylcrotonyl-CoA => 3-Methylglutaconyl-CoA. ATP + 3-Methylcrotonyl-CoA + HCO3- <=> ADP + Orthophosphate + 3-Methylglutaconyl-CoA (R04138, EC 6.4.1.4). Catalysed by 3-methylcrotonyl-CoA carboxylase alpha subunit: ABS361_18715.
- (S)-Methylmalonyl-CoA <=> (R)-Methylmalonyl-CoA. (R)-Methylmalonyl-CoA <=> (S)-Methylmalonyl-CoA (R02765, EC 5.1.99.1). Catalysed by methylmalonyl-CoA/ethylmalonyl-CoA epimerase: mce (ABS361_06650).
- (S)-Methylmalonate semialdehyde => Methylmalonate. (S)-Methylmalonate semialdehyde + NAD+ + H2O <=> Methylmalonate + NADH + H+ (R03869, EC 1.2.1.3). Catalysed by aldehyde dehydrogenase (NAD+): ABS361_05260, ABS361_22020.
- L-Valine <=> 3-Methyl-2-oxobutanoic acid. L-Valine + 2-Oxoglutarate <=> 3-Methyl-2-oxobutanoic acid + L-Glutamate (R01214, EC 2.6.1.42). Catalysed by branched-chain amino acid aminotransferase: ABS361_02185.
- 2-Methyl-3-oxopropanoate => Propanoyl-CoA. 2-Methyl-3-oxopropanoate + CoA + NAD+ <=> Propanoyl-CoA + CO2 + NADH + H+ (R00922, EC 1.2.1.27). Catalysed by malonate-semialdehyde dehydrogenase (acetylating) / methylmalonate-semialdehyde dehydrogenase: ABS361_16295.
- L-Isoleucine <=> (S)-3-Methyl-2-oxopentanoic acid. L-Isoleucine + 2-Oxoglutarate <=> (S)-3-Methyl-2-oxopentanoic acid + L-Glutamate (R02199, EC 2.6.1.42). Catalysed by branched-chain amino acid aminotransferase: ABS361_02185.
